One subsystem of Chlorella Ohadii GEM (fayazsoleymani/c_ohadii_GEM), a genome-scale metabolic model of Chlorella ohadii: 6 reactions and 18 genes.
The model file names no subsystems; reactions are grouped by the subsystem or pathway that their identifiers have in BiGG, VMH, KEGG or MetaCyc, so a group may be only a fragment of its pathway.

- Mg-protoporphyrin [cytoplasm] + S-adenosyl-L-methionine [cytoplasm] + 0.00303491 prot_KAI7840079.1 [0] -> S-adenosyl-L-homocysteine [cytoplasm] + magnesium-protoporphyrin IX 13-monomethyl ester [cytoplasm]. magnesium protoporphyrin IX methyltransferase;S-adenosyl-L-methionine:Mg-protoporphyrin IX methyltransferase (EC 2.1.1.11), encoded by KAI7840756.1.
- Mg2+ [cytoplasm] + protoporphyrin IX [cytoplasm] + H2O [cytoplasm] + ATP [cytoplasm] -> pmet_RXN1F-20 [0]. magnesium chelatase (EC 6.6.1.1), encoded by KAI7835947.1 and KAI7837357.1 and KAI7837358.1 and KAI7841366.1 and KAI7841367.1 and KAI7841831.1 and KAI7843691.1 and KAI7843692.1.
- 3 oxygen [chloroplast] + protoporphyrinogen IX [chloroplast] -> pmet_PROTOPORGENOXI-RXN [0]. protoporphyrinogen IX oxidase;protoporphyrinogen oxidase (EC 1.3.3.4), encoded by KAI7846431.1 or KAI7846430.1.
- 131-oxo-magnesium-protoporphyrin IX 13-monomethyl ester [thylakoidPlastid] + oxygen [thylakoidPlastid] + NADPH [thylakoidPlastid] + 3.66835e-05 prot_KAI7844557.1 [0] -> 2 H2O [thylakoidPlastid] + NADP+ [thylakoidPlastid] + 3,8-divinyl protochlorophyllide a [thylakoidPlastid]. 131-oxo-magnesium-protoporphyrin IX 13-monomethyl ester dehydrogenase;131-oxo-magnesium-protoporphyrin IX 13-monomethyl ester,NADPH:oxygen oxidoreductase (hydroxylating), encoded by KAI7840821.1.
- 4 H+ [thylakoidPlastid] + uroporphyrinogen-III [thylakoidPlastid] -> pmet_UROGENDECARBOX-RXN [0]. uroporphyrinogen decarboxylase;uroporphyrinogen-III decarboxylase;uroporphyrinogen III decarboxylase (EC 4.1.1.37), encoded by KAI7842067.1 or KAI7842066.1 or KAI7840333.1.
- 2 H+ [thylakoidPlastid] + oxygen [thylakoidPlastid] + coproporphyrinogen III [thylakoidPlastid] -> pmet_RXN0-1461 [0]. coproporphyrinogen III oxidase;coproporphyrinogen-III oxidase_thylakoidPlastid (EC 1.3.3.3), encoded by KAI7837822.1 or KAI7840864.1 or KAI7842332.1.

Genes: KAI7840756.1, KAI7835947.1, KAI7837357.1, KAI7837358.1, KAI7841366.1, KAI7841367.1, KAI7841831.1, KAI7843691.1, KAI7843692.1, KAI7846431.1, KAI7846430.1, KAI7840821.1, KAI7842067.1, KAI7842066.1, KAI7840333.1, KAI7837822.1, KAI7840864.1, KAI7842332.1

Subsystem: 3,8-divinyl-chlorophyllide a biosynthesis III (aerobic, light independent)